Gut microbiome atlas model msp_0187: Reactions with no subsystem (part 2 of 3)
Organism: Bacteroides togonis (metagenomic species pangenome msp_0187)
503 reactions.

- TPP + Sedoheptulose7-phosphate ⇌ ribose-5-phosphate + 2-(1,2-Dihydroxyethyl)-TPP in the cytosol. D-Sedoheptulose-7-phosphate:thiamin diphosphate (EC 2.2.1.1), no gene assigned.
- 2 H2O + TPP → 2 Phosphate + 2 H+ + Thiamin in the cytosol. thiamin diphosphatase, extracellular (EC 3.1.3.2), no gene assigned.
- H2O + Taurodeoxycholate ⇌ Taurine + Deoxycholate in the cytosol. Taurodeoxycholate amidohydrolase (EC 3.5.1.24), no gene assigned.
- ATP + D-Fructose → ADP + D-fructose-6-phosphate in the cytosol. ATP:D-fructose 6-phosphotransferase (EC 2.7.1.1, 2.7.1.4), no gene assigned.
- PPi + D-fructose-6-phosphate → Phosphate + H+ + D-fructose-1,6-bisphosphate in the cytosol. Pyrophosphate:D-fructose-6-phosphate 1-phosphotransferase (EC 2.7.1.90), no gene assigned.
- D-glucose-6-phosphate ⇌ D-fructose-6-phosphate in the cytosol. D-Glucose-6-phosphate ketol-isomerase (EC 5.3.1.9), no gene assigned.
- D-mannose-6-phosphate ⇌ D-fructose-6-phosphate in the cytosol. D-Mannose-6-phosphate ketol-isomerase (EC 5.3.1.8), no gene assigned.
- NADP + trans-1,2-Dihydrobenzene-1,2-diol → NADPH + H+ + Catechol in the cytosol. trans-1,2-dihydrobenzene-1,2-diol:NADP+ oxidoreductase (EC 1.3.1.20), no gene assigned.
- Inositol 1-phosphate ⇌ D-glucose-6-phosphate in the cytosol. 1L-myo-Inositol-1-phosphate lyase (isomerizing) (EC 5.5.1.4), no gene assigned.
- H2O + Glycerophosphodiester → Alcohol + Glycerol-3-phosphate in the cytosol. Glycerophosphodiester glycerophosphohydrolase (EC 3.1.4.46), no gene assigned.
- H2O + Alcohol + R-S-S-R → 2 RSH + ROOH in the cytosol. thiol-containing-reductant:hydroperoxide oxidoreductase (EC 1.11.1.15), no gene assigned.
- 2 RSH + ROOH ⇌ H2O + ROH + R-S-S-R in the cytosol. thiol-containing-reductant:hydroperoxide oxidoreductase (EC 1.11.1.15), no gene assigned.
- Glycerol-3-phosphate + Dodecanoyl-ACP → ACP + 1-dodecanoyl-sn-glycerol 3-phosphate in the cytosol. glycerol-3-phosphate acyltransferase (C12:0) (EC 2.3.1.15), no gene assigned.
- Tetradecenoyl-ACP + 1-tetradec-7-enoyl-sn-glycerol 3-phosphate ⇌ ACP + 1,2-ditetradec-7-enoyl-sn-glycerol 3-phosphate in the cytosol. 1-tetradec-7-enoyl-sn-glycerol 3-phosphate O-acyltransferase (n-C14:1) (EC 2.3.1.51), no gene assigned.
- Octadecenoyl-ACP + 1-octadec-11-enoyl-sn-glycerol 3-phosphate ⇌ ACP + 1,2-dioctadec-11-enoyl-sn-glycerol 3-phosphate in the cytosol. 1-octadec-7-enoyl-sn-glycerol 3-phosphate O-acyltransferase (n-C18:1) (EC 2.3.1.51), no gene assigned.
- Glycerol-3-phosphate + Tetradecenoyl-ACP ⇌ ACP + 1-tetradec-7-enoyl-sn-glycerol 3-phosphate in the cytosol. glycerol-3-phosphate acyltransferase (C14:1) (EC 2.3.1.15), no gene assigned.
- Glycerol-3-phosphate + Octadecenoyl-ACP ⇌ ACP + 1-octadec-11-enoyl-sn-glycerol 3-phosphate in the cytosol. glycerol-3-phosphate acyltransferase (C18:1) (EC 2.3.1.15), no gene assigned.
- 6 NADPH + 9 H+ + 3 Malonyl-acyl-carrierprotein- + Iso-C7:0 ACP ⇌ 3 H2O + 6 NADP + 3 CO2 + 3 ACP + Iso-C13:0 ACP in the cytosol. b-ketoacyl synthetase (Iso-C13:0) (EC 2.3.1.41), no gene assigned.
- 8 NADPH + 12 H+ + 4 Malonyl-acyl-carrierprotein- + Iso-C6:0 ACP ⇌ 4 H2O + 8 NADP + 4 CO2 + 4 ACP + Iso-C14:0 ACP in the cytosol. b-ketoacyl synthetase (Iso-C14:0) (EC 2.3.1.41), no gene assigned.
- 8 NADPH + 12 H+ + 4 Malonyl-acyl-carrierprotein- + Iso-C7:0 ACP ⇌ 4 H2O + 8 NADP + 4 CO2 + 4 ACP + iso-C15:0 ACP in the cytosol. b-ketoacyl synthetase (Iso-C15:0) (EC 2.3.1.41), no gene assigned.
- 10 NADPH + 15 H+ + 5 Malonyl-acyl-carrierprotein- + Fatty Acid (n-C5:0 ACP) ⇌ 5 H2O + 10 NADP + 5 CO2 + 5 ACP + pentadecanoyl-ACP (n-C15:0ACP) in the cytosol. b-ketoacyl synthetase (C15:0) (EC 2.3.1.41), no gene assigned.
- 10 NADPH + 15 H+ + 5 Malonyl-acyl-carrierprotein- + Iso-C6:0 ACP ⇌ 5 H2O + 10 NADP + 5 CO2 + 5 ACP + Iso-C16:0 ACP in the cytosol. b-ketoacyl synthetase (Iso-C16:0) (EC 2.3.1.41), no gene assigned.
- 10 NADPH + 15 H+ + 5 Malonyl-acyl-carrierprotein- + Iso-C7:0 ACP ⇌ 5 H2O + 10 NADP + 5 CO2 + 5 ACP + Iso-C17:0 ACP in the cytosol. b-ketoacyl synthetase (Iso-C17:0) (EC 2.3.1.41), no gene assigned.
- 12 NADPH + 18 H+ + 6 Malonyl-acyl-carrierprotein- + Fatty Acid (n-C5:0 ACP) ⇌ 6 H2O + 12 NADP + 6 CO2 + 6 ACP + heptadecanoyl-ACP (n-C17:0ACP) in the cytosol. b-ketoacyl synthetase (C17:0) (EC 2.3.1.41), no gene assigned.
- Dodecanoyl-ACP + 1-dodecanoyl-sn-glycerol 3-phosphate → ACP + 1,2-didodecanoyl-sn-glycerol 3-phosphate in the cytosol. 1-tetradecanoyl-sn-glycerol 3-phosphate O-acyltransferase (n-C12:0) (EC 2.3.1.51), no gene assigned.
- Glycerol-3-phosphate + Myristoyl-ACP → ACP + 1-tetradecanoyl-sn-glycerol 3-phosphate in the cytosol. glycerol-3-phosphate acyltransferase (C14:0) (EC 2.3.1.15), no gene assigned.
- Myristoyl-ACP + 1-tetradecanoyl-sn-glycerol 3-phosphate → ACP + 1,2-ditetradecanoyl-sn-glycerol 3-phosphate in the cytosol. 1-tetradecanoyl-sn-glycerol 3-phosphate O-acyltransferase (n-C14:0) (EC 2.3.1.51), no gene assigned.
- Myristoyl-CoA + 1-tetradecanoyl-sn-glycerol 3-phosphate → CoA + 1,2-ditetradecanoyl-sn-glycerol 3-phosphate in the cytosol. myristoyl-1-acylglycerol-3-phosphate O-acyltransferase (EC 2.3.1.51), no gene assigned.
- Glycerol-3-phosphate + Palmitoyl-ACP → ACP + 1-hexadecanoyl-sn-glycerol 3-phosphate in the cytosol. glycerol-3-phosphate acyltransferase (C16:0) (EC 2.3.1.15), no gene assigned.
- Palmitoyl-ACP + 1-hexadecanoyl-sn-glycerol 3-phosphate → ACP + 1,2-dihexadecanoyl-sn-glycerol 3-phosphate in the cytosol. 1-hexadecanoyl-sn-glycerol 3-phosphate O-acyltransferase (n-C16:0) (EC 2.3.1.51), no gene assigned.
- Palmitoyl-CoA + 1-hexadecanoyl-sn-glycerol 3-phosphate → CoA + 1,2-dihexadecanoyl-sn-glycerol 3-phosphate in the cytosol. palmitoyl-1-acylglycerol-3-phosphate O-acyltransferase (EC 2.3.1.51), no gene assigned.
- Glycerol-3-phosphate + Hexadecenoyl-ACP → ACP + 1-hexadec-9-enoyl-sn-glycerol 3-phosphate in the cytosol. glycerol-3-phosphate acyltransferase (C16:1) (EC 2.3.1.15), no gene assigned.
- Hexadecenoyl-ACP + 1-hexadec-9-enoyl-sn-glycerol 3-phosphate → ACP + 1,2-dihexadec-9-enoyl-sn-glycerol 3-phosphate in the cytosol. 1-hexadec-7-enoyl-sn-glycerol 3-phosphate O-acyltransferase (n-C16:1) (EC 2.3.1.51), no gene assigned.
- Glycerol-3-phosphate + Octadecanoyl-ACP → ACP + 1-octadecanoyl-sn-glycerol 3-phosphate in the cytosol. glycerol-3-phosphate acyltransferase (C18:0) (EC 2.3.1.15), no gene assigned.
- Octadecanoyl-ACP + 1-octadecanoyl-sn-glycerol 3-phosphate → ACP + 1,2-dioctadecanoyl-sn-glycerol 3-phosphate in the cytosol. 1-octadecanoyl-sn-glycerol 3-phosphate O-acyltransferase (n-C18:0) (EC 2.3.1.51), no gene assigned.
- Glycerol-3-phosphate + Palmitoyl-CoA → CoA + 1-hexadecanoyl-sn-glycerol 3-phosphate in the cytosol. palmitoyl-glycerol-3-phosphate O-acyltransferase (EC 2.3.1.15), no gene assigned.
- Glycerol-3-phosphate + Myristoyl-CoA → CoA + 1-tetradecanoyl-sn-glycerol 3-phosphate in the cytosol. myristoyl-glycerol-3-phosphate O-acyltransferase (EC 2.3.1.15), no gene assigned.
- Glycerol-3-phosphate + fa11coa → CoA + 1-isoheptadecanoyl-sn-glycerol 3-phosphate in the cytosol. isoheptadecanoyl-glycerol-3-phosphate O-acyltransferase (EC 2.3.1.15), no gene assigned.
- fa11coa + 1-isoheptadecanoyl-sn-glycerol 3-phosphate → CoA + 1,2-diisoheptadecanoyl-sn-glycerol 3-phosphate in the cytosol. isoheptadecanoyl-1-acylglycerol-3-phosphate O-acyltransferase (EC 2.3.1.51), no gene assigned.
- Glycerol-3-phosphate + fa12coa → CoA + 1-anteisoheptadecanoyl-sn-glycerol 3-phosphate in the cytosol. anteisoheptadecanoyl-glycerol-3-phosphate O-acyltransferase (EC 2.3.1.15), no gene assigned.
- fa12coa + 1-anteisoheptadecanoyl-sn-glycerol 3-phosphate → CoA + 1,2-dianteisoheptadecanoyl-sn-glycerol 3-phosphate in the cytosol. anteisoheptadecanoyl-1-acylglycerol-3-phosphate O-acyltransferase (EC 2.3.1.51), no gene assigned.
- Glycerol-3-phosphate + fa1coa → CoA + 1-isotetradecanoyl-sn-glycerol 3-phosphate in the cytosol. isotetradecanoyl-glycerol-3-phosphate O-acyltransferase (EC 2.3.1.15), no gene assigned.
- fa1coa + 1-isotetradecanoyl-sn-glycerol 3-phosphate → CoA + 1,2-diisotetradecanoyl-sn-glycerol 3-phosphate in the cytosol. isotetradecanoyl-1-acylglycerol-3-phosphate O-acyltransferase (EC 2.3.1.51), no gene assigned.
- Glycerol-3-phosphate + fa3coa → CoA + 1-isopentadecanoyl-sn-glycerol 3-phosphate in the cytosol. isopentadecanoyl-glycerol-3-phosphate O-acyltransferase (EC 2.3.1.15), no gene assigned.
- fa3coa + 1-isopentadecanoyl-sn-glycerol 3-phosphate → CoA + 1,2-diisopentadecanoyl-sn-glycerol 3-phosphate in the cytosol. isopentadecanoyl-1-acylglycerol-3-phosphate O-acyltransferase (EC 2.3.1.51), no gene assigned.
- Glycerol-3-phosphate + fa4coa → CoA + 1-anteisopentadecanoyl-sn-glycerol 3-phosphate in the cytosol. anteisopentadecanoyl-glycerol-3-phosphate O-acyltransferase (EC 2.3.1.15), no gene assigned.
- fa4coa + 1-anteisopentadecanoyl-sn-glycerol 3-phosphate → CoA + 1,2-dianteisopentadecanoyl-sn-glycerol 3-phosphate in the cytosol. anteisopentadecanoyl-1-acylglycerol-3-phosphate O-acyltransferase (EC 2.3.1.51), no gene assigned.
- Glycerol-3-phosphate + fa6coa → CoA + 1-isohexadecanoyl-sn-glycerol 3-phosphate in the cytosol. isohexadecanoyl-glycerol-3-phosphate O-acyltransferase (EC 2.3.1.15), no gene assigned.
- fa6coa + 1-isohexadecanoyl-sn-glycerol 3-phosphate → CoA + 1,2-diisohexadecanoyl-sn-glycerol 3-phosphate in the cytosol. isohexadecanoyl-1-acylglycerol-3-phosphate O-acyltransferase (EC 2.3.1.51), no gene assigned.
- H2O + Glycerone-phosphate → Phosphate + H+ + Glycerone in the cytosol. Glycerone phosphate phosphohydrolase (alkaline optimum) (EC 3.1.3.1), no gene assigned.
- H2O + sn-glycero-3-Phospho-1-inositol → Glycerol-3-phosphate + L-Inositol in the cytosol. sn-Glycero-3-phospho-1-inositol glycerophosphohydrolase (EC 3.1.4.44, 3.1.4.46), no gene assigned.
- H2O + Arylsulfate → Sulfate + H+ + Phenol in the cytosol. Phenol sulfate sulfohydrolase (EC 3.1.6.1), no gene assigned.
- H2O + ATP + GTP + Sulfate → Phosphate + PPi + GDP + APS in the cytosol. Sulfate adenyltransferase (EC 2.7.7.4), no gene assigned.
- H2O + S-Ribosylhomocysteine → D-Ribose + Homocysteine in the cytosol. S-(5-deoxy-D-ribos-5-yl)-L-homocysteine homocysteine-lyase (EC 4.4.1.21), no gene assigned.
- H2O + Nebularine ⇌ D-Ribose + Purine in the cytosol. N-D-ribosylpurine ribohydrolase (EC 3.2.2.1), no gene assigned.
- Phosphate + H+ + Nebularine ⇌ Purine + Ribose 1-phosphate in the cytosol. Purine nucleoside:orthophosphate ribosyltransferase (EC 2.4.2.1), no gene assigned.
- Citrate ⇌ Isocitrate in the cytosol. citrate hydro-lyase (EC 4.2.1.3), no gene assigned.
- ATP + CELB → ADP + cellobiose 6-phoshate in the cytosol. ATP:cellobiose 6-phosphotransferase (EC 2.7.1.85), no gene assigned.
- H2O + cellobiose 6-phoshate → D-Glucose + D-glucose-6-phosphate in the cytosol. 6-Phospho-beta-D-glucosyl-(1,4)-D-gluxose glucohydrolase (EC 3.2.1.86), no gene assigned.
- Maltose + Maltohexaose ⇌ D-Glucose + Maltoheptaose in the cytosol. Amylomaltase (maltohexaose) (EC 2.4.1.25), no gene assigned.
- ATP + D-Glucose → ADP + beta-D-Glucose 6-phosphate in the cytosol. Glucokinase (EC 2.7.1.2), no gene assigned.
- H2O + alpha-Methyl-D-glucoside ⇌ D-Glucose + Methanol in the cytosol. beta-glucosidase (methyl-alpha-D-glucoside) (EC 3.2.1.21), no gene assigned.
- H2O + beta-Methylglucoside ⇌ D-Glucose + Methanol in the cytosol. beta-glucosidase (EC 3.2.1.21), no gene assigned.
- H2O + Protein glutamate methyl ester ⇌ H+ + Methanol + Protein glutamate in the cytosol. Protein-L-glutamate-O4-methyl-ester acylhydrolase (EC 3.1.1.61), no gene assigned.
- S-Adenosyl-L-methionine + Protein glutamate → S-Adenosyl-homocysteine + Protein glutamate methyl ester in the cytosol. S-Adenosyl-L-methionine:protein-L-glutamate O-methyltransferase (EC 2.1.1.80), no gene assigned.
- H2O + alpha-D-Glucuronoside → Alcohol + Glucuronate in the cytosol. alpha-D-Glucosiduronate glucuronohydrolase (EC 3.2.1.139), no gene assigned.
- 2 H2O + 6 H+ + Bilirubin-bisglucuronoside + Donor ⇌ 2 Glucuronate + D-Urobilinogen + Oxidized donor in the cytosol. Bilirubin beta-diglucuronide glucuronosohydrolase (EC 1.-.-.-, 3.2.1.31), no gene assigned.
- H2O + Lactose-6-phosphate → Phosphate + H+ + LACT in the cytosol. Lactose 6-phosphate galactohydrolase (EC 3.2.1.23), no gene assigned.
- H2O + LACT → D-Glucose + Galactose in the cytosol. Lactose galactohydrolase (EC 3.2.1.108, 3.2.1.23), no gene assigned.
- beta D-Galactose ⇌ Galactose in the cytosol. aldose-1-epimerase (EC 5.1.3.3), no gene assigned.
- H2O + N-Acetyl-O-acetylneuraminate → Acetate + H+ + Neu5Ac in the cytosol. N-Acyl-O-acetylneuraminate O-acetylesterase (EC 3.1.1.53), no gene assigned.
- H2O + N-Sulfo-D-glucosamine → Sulfate + GLUM in the cytosol. N-Sulfo-D-glucosamine sulfohydrolase (EC 3.10.1.1), no gene assigned.
- NADH + H+ + 3-Oxo-2-methylpropanoate → NAD + 3-Hydroxyisobutyrate in the cytosol. 3-Hydroxy-2-methylpropanoate:NAD+ oxidoreductase (EC 1.1.1.31, 1.1.1.35), no gene assigned.
- H2O + Pyrimidine 5'-nucleotide → 3 H+ + ribose-5-phosphate + Pyrimidine in the cytosol. Pyrimidine-5'-nucleotide phosphoribo(deoxyribo)hydrolase (EC 3.2.2.10), no gene assigned.
- NADPH + H+ + 5-Dehydroshikimate → NADP + Shikimate in the cytosol. Shikimate:NADP+ 5-oxidoreductase (EC 1.1.1.25), no gene assigned.
- H2O + L-Arabinono-1,5-lactone → H+ + L-Arabinonate in the cytosol. L-Arabinono-1,5-lactone lactonohydrolase (EC 3.1.1.17), no gene assigned.
- NADPH + H+ + Cholestenone → NADP + 5alpha-Cholestan-3-one in the cytosol. 5alpha-cholestan-3-one:NADP+ delta7-oxidoreductase (EC 1.3.1.22), no gene assigned.
- H2O + D-O-Phosphoserine → Phosphate + H+ + D-Serine in the cytosol. D-O-Phosphoserine phosphohydrolase (EC 3.1.3.3), no gene assigned.
- H2O + NAD + 2-Propyn-1-al → NADH + 2 H+ + Propynoate in the cytosol. 2-Propyn-1-al:NAD+ oxidoreductase (EC 1.2.1.3), no gene assigned.
- dTDPglucose ⇌ dTDP-galactose in the cytosol. dTDPglucose 4-epimerase (EC 5.1.3.2), no gene assigned.
- 2-Oxo-3-hydroxyisovalerate → ALCTT in the cytosol. 2-Acetolactate methylmutase (EC 5.4.99.3, 1.1.1.86), no gene assigned.
- H2O + 3'-Ribonucleotide → Phosphate + H+ + Ribonucleoside in the cytosol. 3'-Ribonucleotide phosphohydrolase (EC 3.1.3.6), no gene assigned.
- H2O + 2',3'-Cyclic nucleotide → Nucleoside 3'-phosphate in the cytosol. Nucleoside-2',3'-cyclic-phosphate 3'-nucleotidohydrolase (EC 3.1.4.16), no gene assigned.
- H2O + Galactosylglycerol → Glycerol + Galactose in the cytosol. Galactosylglycerol galactohydrolase (EC 3.2.1.23), no gene assigned.
- NAD + (S,S)-2,3-Butanediol ⇌ NADH + H+ + (S)-Acetoin in the cytosol. (S,S)-Butane-2,3-diol:NAD+ oxidoreductase (EC 1.1.1.76), no gene assigned.
- H2O + Digalactosylceramide → Galactose + Cerebroside in the cytosol. Digalactosylceramide galactohydrolase (EC 3.2.1.22), no gene assigned.
- H+ + L-Glutaminyl-peptide → NH3 + 5-Oxoprolyl-peptide in the cytosol. L-Glutaminyl-peptide gamma-gluramyltransferase (cyclizing) (EC 2.3.2.5), no gene assigned.
- H2O + N-Acetylmuramoyl-Ala ⇌ L-Alanine + N-Acetyl-D-muramoate in the cytosol. N-Acetylmuramoyl-Ala amidohydrolase (EC 3.5.1.28), no gene assigned.
- L-Alanine + GSH ⇌ Cys-Gly + 5-L-Glutamyl-L-alanine in the cytosol. g-glutamyltransferase (EC 2.3.2.2), no gene assigned.
- H2O + N-Acetylmuramoyl-Ala ⇌ L-Alanine + N-Acetylmuramate in the cytosol. N-Acetylmuramoyl-Ala amidohydrolase (EC 3.5.1.28), no gene assigned.
- H2O + Globoside → N-Acetyl-D-chondrosamine + Trihexosylceramide in the cytosol. Trihexosylceramide N-acetylhexosaminohydrolase (EC 3.2.1.52), no gene assigned.
- 3-Phospho-D-erythronate ⇌ H2O + Phosphoenol-4-deoxy-3-tetrulosonate in the cytosol. 3-Phospho-D-erythronate hydro-lyase (EC 4.2.1.11), no gene assigned.
- NADP + Phosphate + L-Glutamate1-semialdehyde ⇌ NADPH + L-Glutamyl 1-phosphate in the cytosol. (S)-4-Amino-5-oxopentanoate:NADP+ 5-oxidoreductase (EC 1.2.1.41), no gene assigned.
- H2O + Glycoprotein N-acetyl-D-glucosaminyl-phospho-D-mannose → N-Acetyl-D-glucosamine + Glycoprotein phospho-D-mannose in the cytosol. Glycoprotein-N-acetyl-D-glucosaminyl-phospho-D-mannose (EC 3.1.4.45), no gene assigned.
- ATP + N-Acetyl-D-glucosamine ⇌ ADP + N-Acetyl-D-glucosamine1-phosphate in the cytosol. ATP:N-acetyl-D-glucosamine 1-phosphotransferase (EC 2.7.1.162), no gene assigned.
- H2O + N-Acetyl-D-glucosamine1-phosphate → Phosphate + H+ + N-Acetyl-D-glucosamine in the cytosol. N-acetyl-D-glucosamine 1-phosphatase (periplasm) (EC 3.1.3.10), no gene assigned.
- ATP + CoA + H+ + 3alpha,7alpha,12alpha-Trihydroxy-5beta-cholestanate → PPi + AMP + 3alpha,7alpha,12alpha-Trihydroxy-5beta-cholestanoyl-CoA in the cytosol. 3alpha,7alpha,12alpha-Trihydroxy-5beta-cholestanate:CoA ligase (EC 6.2.1.7), no gene assigned.
- H2O + ATP + Selenomethionine ⇌ Phosphate + PPi + Se-Adenosylselenomethionine in the cytosol. ATP:L-methione S-adenosyltransferase (EC 2.5.1.6), no gene assigned.
- NADPH + H+ + GDP-4-oxo-L-rhamnose → NADP + GDP-L-rhamnose in the cytosol. dTDP-6-deoxy-L-mannose:NADP+ 4-oxidoreductase (EC 1.1.1.133), no gene assigned.
- NAD + 5beta-Cholestane-3alpha,7alpha,26-triol ⇌ NADH + H+ + 3alpha,7alpha-Dihydroxy-5beta-cholestan-26-al in the cytosol. rxn03282 (EC 1.1.1.1), no gene assigned.
- H2O + NAD + 3alpha,7alpha-Dihydroxy-5beta-cholestan-26-al → NADH + 2 H+ + 3alpha,7alpha-Dihydroxy-5beta-cholestanate in the cytosol. 3alpha,7alpha-Dihydroxy-5beta-cholestan-26-al:NAD+ oxidoreductase (EC 1.2.1.3), no gene assigned.
- ATP + CoA + H+ + 3alpha,7alpha-Dihydroxy-5beta-cholestanate → PPi + AMP + 3alpha,7alpha-Dihydroxy-5beta-cholestanoyl-CoA in the cytosol. 3alpha,7alpha-Dihydroxy-5beta-cholestanate:CoA ligase (AMP-forming) (EC 6.2.1.7, 6.2.1.28), no gene assigned.
- 2 H2O + 4 H+ + Bilirubin-bisglucuronoside → 2 Glucuronate + D-Urobilinogen in the cytosol. Bilirubin beta-diglucuronide glucuronosohydrolase (EC 3.2.1.31), no gene assigned.
- ATP + NH3 + Undecaprenyl-diphospho-N-acetylmuramoyl--N-acetylglucosamine-L-ala-D-glu-meso-2-6-diaminopimeloyl-D-ala-D-ala → ADP + Phosphate + H+ + Undecaprenyl-diphospho-N-acetylmuramoyl-(N-acetylglucosamine)-L-alanyl-D-glutaminyl-meso-2,6-diaminopimeloyl-D-alanyl-D-alanine in the cytosol. Undecaprenyl-diphospho-N-acetylmuramoyl-(N-acetylglucosamine)- (EC 6.3.1.2), no gene assigned.
- H2O + GA1 → Galactose + GA2 in the cytosol. Gal-beta1->3GalNAc-beta1->4Gal-beta1->4Glc-beta1->1'Cer (EC 3.2.1.23), no gene assigned.
- H2O + GA2 → N-Acetyl-D-chondrosamine + LacCer in the cytosol. beta-D-Galactosyl-1,4-beta-D-glucosylceramide (EC 3.2.1.52), no gene assigned.
- H2O + GQ1 → Neu5Ac + GT1b in the cytosol. Acylneuraminyl hydrolase (EC 3.2.1.18), no gene assigned.
- H2O + GT1b → Neu5Ac + GD1b in the cytosol. rxn03467 (EC 3.2.1.18), no gene assigned.
- trans-3-Chloro-2-propene-1-ol → 2 H+ + 3-Chloroallyl aldehyde in the cytosol. rxn03548 (EC 1.1.1.1), no gene assigned.
- H2O + 3-Chloroallyl aldehyde → 3 H+ + cis-3-Chloroacrylic acid in the cytosol. ADPglucose:sn-glycerol-3-phosphate 2-beta-D-glucosyltransferase (EC 1.2.1.3), no gene assigned.
- cis-3-Chloro-2-propene-1-ol → 2 H+ + 3-Chloroallyl aldehyde in the cytosol. rxn03549 (EC 1.1.1.1), no gene assigned.
- Isopentenyldiphosphate + all-trans-Hexaprenyl diphosphate → PPi + all-trans-Heptaprenyl diphosphate in the cytosol. trans-hexaprenyltranstransferase (EC 2.5.1.30), no gene assigned.
- Isopentenyldiphosphate + all-trans-Heptaprenyl diphosphate → PPi + Farnesylfarnesylgeraniol in the cytosol. rxn12008 (EC 2.5.1.-), no gene assigned.
- Isopentenyldiphosphate + Farnesylfarnesylgeraniol → PPi + Solanesyl diphosphate in the cytosol. (E)-octaprenyl-diphosphate:isopentenyl-diphosphate (EC 2.5.1.11), no gene assigned.
- Isopentenyldiphosphate + Solanesyl diphosphate → PPi + all trans Decaprenyl diphosphate in the cytosol. (E)-nonaprenyl-diphosphate:isopentenyl-diphosphatenonaprenyltranstransferase (EC 2.5.1.-), no gene assigned.
- Isopentenyldiphosphate + all trans Decaprenyl diphosphate → PPi + Bactoprenyl diphosphate in the cytosol. di-trans,poly-cis-decaprenyl-diphosphate:isopentenyl-diphosphate (EC 2.5.1.31), no gene assigned.
- Undecaprenyl-diphospho-N-acetylmuramoyl--N-acetylglucosamine-L-ala-D-glu-meso-2-6-diaminopimeloyl-D-ala-D-ala + two linked disacharide pentapeptide murein units (uncrosslinked, middle of chain) ⇌ Bactoprenyl diphosphate + three linked disacharide pentapeptide murein units (uncrosslinked, middle of chain) in the cytosol. murein polymerizing transglycosylase 2 (three linked units), no gene assigned.
- three linked disacharide pentapeptide murein units (uncrosslinked, middle of chain) ⇌ 2 D-Alanine + three disacharide linked murein units (pentapeptide crosslinked tetrapeptide (A2pm->D-ala) tetrapeptide corsslinked tetrapeptide (A2pm->D-ala)) (middle of chain) in the cytosol. murein crosslinking transpeptidase 1A:(A2pm->D-ala) (periplasm), no gene assigned.
- H2O + two disacharide linked murein units, pentapeptide crosslinked tetrapeptide (A2pm->D-ala) (middle of chain) ⇌ D-Alanine + two disacharide linked murein units, tetrapeptide corsslinked tetrapeptide (A2pm->D-ala) (middle of chain) in the cytosol. murein D,D-carboxypeptidase (murein5px4p) (periplasm) (EC 3.4.16.4), no gene assigned.
- H2O + three disacharide linked murein units (pentapeptide crosslinked tetrapeptide (A2pm->D-ala) tetrapeptide corsslinked tetrapeptide (A2pm->D-ala)) (middle of chain) ⇌ D-Alanine + three disacharide linked murein units (tetrapeptide crosslinked tetrapeptide (A2pm->D-ala) & tetrapeptide corsslinked tetrapeptide (A2pm->D-ala)) (middle of chain) in the cytosol. murein D,D-carboxypeptidase (murein5px4px4p) (periplasm) (EC 3.4.16.4), no gene assigned.
- H2O + two linked disacharide pentapeptide murein units (uncrosslinked, middle of chain) ⇌ D-Alanine + two linked disacharide pentapeptide and tetrapeptide murein units (uncrosslinked, middle of chain) in the cytosol. murein D,D-carboxypeptidase (murein5p5p) (periplasm) (EC 3.4.16.4), no gene assigned.
- H2O + two linked disacharide pentapeptide and tetrapeptide murein units (uncrosslinked, middle of chain) ⇌ D-Alanine + two linked disacharide tetrapeptide murein units (uncrosslinked, middle of chain) in the cytosol. murein D,D-carboxypeptidase (murein5p4p) (periplasm) (EC 3.4.16.4), no gene assigned.
- H2O + two linked disacharide pentapeptide and tripeptide murein units (uncrosslinked, middle of chain) ⇌ D-Alanine + two linked disacharide tetrapeptide and tripeptide murein units (uncrosslinked, middle of chain) in the cytosol. murein D,D-carboxypeptidase (murein5p3p) (periplasm) (EC 3.4.16.4), no gene assigned.
- H2O + two linked disacharide tetrapeptide murein units (uncrosslinked, middle of chain) ⇌ D-Alanine + two linked disacharide tetrapeptide and tripeptide murein units (uncrosslinked, middle of chain) in the cytosol. murein L,D-carboxypeptidase (murein4p4p) (periplasm) (EC 3.4.17.13), no gene assigned.
- H2O + two linked disacharide tetrapeptide and tripeptide murein units (uncrosslinked, middle of chain) ⇌ D-Alanine + two linked disacharide tripeptide murein units (uncrosslinked, middle of chain) in the cytosol. murein L,D-carboxypeptidase (murein4p3p) (periplasm) (EC 3.4.17.13), no gene assigned.
- H2O + two disacharide linked murein units, pentapeptide crosslinked tetrapeptide (A2pm->D-ala) (middle of chain) ⇌ two linked disacharide pentapeptide and tetrapeptide murein units (uncrosslinked, middle of chain) in the cytosol. murein D,D-endopeptidase (murein5px4p) (periplasm), no gene assigned.
- NADPH + H+ + 2-Aminomalonate semialdehyde → NADP + L-Serine in the cytosol. L-serine:NADP+ 3-oxidoreductase (EC 1.1.1.276), no gene assigned.
- L-Serine + CDP-diacylglycerol → CMP + phosphatidylserine (Ecoli) in the cytosol. Phosphatidylserine syntase (Ecoli) (EC 2.7.8.8), no gene assigned.
- H+ + phosphatidylserine (Ecoli) → CO2 + Phosphatidylethanolamine (Ecoli) in the cytosol. Phosphatidylserine decarboxylase (Ecoli) (EC 4.1.1.65), no gene assigned.
- NADH + H+ + L-Sorbose → NAD + L-Iditol in the cytosol. L-iditol:NAD+ 2-oxidoreductase (EC 1.1.1.14), no gene assigned.
- NADPH + H+ + CoA-disulfide → NADP + 2 CoA in the cytosol. CoA:NADP+ oxidoreductase (EC 1.8.1.14), no gene assigned.
- H2O + 5'-Ribonucleotide → Phosphate + H+ + Ribonucleoside in the cytosol. 5'-ribonucleotide phosphohydrolase (EC 3.1.3.5), no gene assigned.
- 10 NADPH + 14 H+ + 5 Malonyl-CoA + Isobutyryl-CoA → 4 H2O + 10 NADP + 6 CoA + 5 CO2 + fa1 in the cytosol. KAS1 (EC 2.3.1.41), no gene assigned.
- ATP + CoA + H+ + fa1 → PPi + AMP + fa1coa in the cytosol. FACOAL140(ISO) (EC 6.2.1.3), no gene assigned.
- ATP + CoA + H+ + fa1 → PPi + AMP + Iso-C14:0 CoA in the cytosol. fatty-acid--CoA ligase (Iso-C14:0) (EC 6.2.1.3), no gene assigned.
- 12 NADPH + 17 H+ + 6 Malonyl-CoA + Isovaleryl-CoA → 5 H2O + 12 NADP + 7 CoA + 6 CO2 + fa11 in the cytosol. KAS11 (EC 2.3.1.41), no gene assigned.
- ATP + CoA + H+ + fa11 → PPi + AMP + fa11coa in the cytosol. FACOAL170(ISO) (EC 6.2.1.3), no gene assigned.
- ATP + CoA + H+ + fa11 → PPi + AMP + Iso-C17:0 CoA in the cytosol. fatty-acid--CoA ligase (Iso-C17:0) (EC 6.2.1.3), no gene assigned.
- 12 NADPH + 17 H+ + 6 Malonyl-CoA + 2-Methylbutyryl-CoA → 5 H2O + 12 NADP + 7 CoA + 6 CO2 + fa12 in the cytosol. KAS12 (EC 2.3.1.41), no gene assigned.
- ATP + CoA + H+ + fa12 → PPi + AMP + fa12coa in the cytosol. FACOAL170(anteiso) (EC 6.2.1.3), no gene assigned.
- ATP + CoA + H+ + fa12 → PPi + AMP + Anteiso-C17:0 CoA in the cytosol. fatty-acid--CoA ligase (anteiso-C17:0) (EC 6.2.1.3), no gene assigned.
- 10 NADPH + 14 H+ + 5 Malonyl-CoA + Isovaleryl-CoA → 4 H2O + 10 NADP + 6 CoA + 5 CO2 + fa3 in the cytosol. KAS3 (EC 2.3.1.41), no gene assigned.
- ATP + CoA + H+ + fa3 → PPi + AMP + fa3coa in the cytosol. FACOAL150(ISO) (EC 6.2.1.3), no gene assigned.
- ATP + CoA + H+ + fa3 → PPi + AMP + Iso-C15:0 CoA in the cytosol. fatty-acid--CoA ligase (Iso-C15:0) (EC 6.2.1.3), no gene assigned.
- 10 NADPH + 14 H+ + 5 Malonyl-CoA + 2-Methylbutyryl-CoA → 4 H2O + 10 NADP + 6 CoA + 5 CO2 + fa4 in the cytosol. KAS4 (EC 2.3.1.41), no gene assigned.
- ATP + CoA + H+ + fa4 → PPi + AMP + fa4coa in the cytosol. FACOAL150(anteiso) (EC 6.2.1.3), no gene assigned.
- ATP + CoA + H+ + fa4 → PPi + AMP + Anteiso-C15:0 CoA in the cytosol. fatty-acid--CoA ligase (anteiso-C15:0) (EC 6.2.1.3), no gene assigned.
- 12 NADPH + 17 H+ + 6 Malonyl-CoA + Isobutyryl-CoA → 5 H2O + 12 NADP + 7 CoA + 6 CO2 + fa6 in the cytosol. KAS6 (EC 2.3.1.41), no gene assigned.
- ATP + CoA + H+ + fa6 → PPi + AMP + fa6coa in the cytosol. FACOAL160(ISO) (EC 6.2.1.3), no gene assigned.
- ATP + CoA + H+ + fa6 → PPi + AMP + Iso-C16:0 CoA in the cytosol. fatty-acid--CoA ligase (Iso-C16:0) (EC 6.2.1.3), no gene assigned.
- H2O2 + 2 Cl- + 2 RH ⇌ 2 H2O + 2 RCl in the cytosol. Chloride:hydrogen-peroxide oxidoreductase (EC 1.11.1.10), no gene assigned.
- H2O + Dinucleotide → 2 Mononucleotide in the cytosol. Dinucleotide nucleotidohydrolase (EC 3.6.1.9), no gene assigned.
- NADH + NH3 + 2-Oxo acid → H2O + NAD + alpha-Amino acid in the cytosol. rxn05778 (EC 1.4.1.1, 1.4.1.2, 1.4.1.3, 1.4.1.4, 1.4.1.5, 1.4.1.7, 1.4.1.8, 1.4.1.9, 1.4.1.10, 1.4.1.12, 1.4.1.15, 1.4.1.19, 1.4.1.20), no gene assigned.
- NADPH + NH3 + 2-Oxo acid → H2O + NADP + alpha-Amino acid in the cytosol. rxn05779 (EC 1.4.1.1, 1.4.1.2, 1.4.1.3, 1.4.1.4, 1.4.1.5, 1.4.1.7, 1.4.1.8, 1.4.1.9, 1.4.1.10, 1.4.1.12, 1.4.1.15, 1.4.1.19, 1.4.1.20), no gene assigned.
- H2O + NAD + RCHO → NADH + Carboxylic acid + 2 H+ in the cytosol. Aldehyde:NAD+ oxidoreductase (EC 1.2.1.3), no gene assigned.
- H2O + 3-Acylpyruvate → Pyruvate + Carboxylic acid + H+ in the cytosol. 3-Acylpyruvate acylhydrolase (EC 3.7.1.5), no gene assigned.
- NADH + H+ + Ketone → NAD + Secondary alcohol in the cytosol. Secondary_alcohol:NAD+ oxidoreductase (EC 1.1.1.1), no gene assigned.
- H2O + Phosphate monoester → Phosphate + Alcohol + H+ in the cytosol. Orthophosphoric-monoester phosphohydrolase (alkaline optimum) (EC 3.1.3.1, 3.1.3.2), no gene assigned.
- 2 NADH + H+ + L-Histidine → H2O + 2 NAD + L-Histidinal in the cytosol. L-Histidinal:NAD+ oxidoreductase (EC 1.1.1.23), no gene assigned.
- Ornithine + 2-Oxo acid ⇌ H+ + L-Glutamate5-semialdehyde + L-Amino acid in the cytosol. L-Ornithine:2-oxo-acid aminotransferase (EC 2.6.1.13), no gene assigned.
- NADH + L-Glutamyl 5-phosphate ⇌ NAD + Phosphate + L-Glutamate5-semialdehyde in the cytosol. glutamate-5-semialdehyde dehydrogenase (EC 1.2.1.41), no gene assigned.
- H2O + H+ + N-Carbamoyl-L-amino acid ⇌ CO2 + NH3 + L-Amino acid in the cytosol. N-carbamoyl-L-amino acid amidohydrolase (EC 3.5.1.87), no gene assigned.
- H2O + Triglyceride → Carboxylic acid + H+ + 1,2-Diacyl-sn-glycerol in the cytosol. triacylglycerol acylhydrolase (EC 3.1.1.3, 3.1.1.34, 3.1.1.79), no gene assigned.
- H2O + 1,2-Diacyl-sn-glycerol → Carboxylic acid + H+ + 2-Glyceride in the cytosol. 1,2-Diacyl-sn-glycerol acylhydrolase (EC 3.1.1.3), no gene assigned.
- NADH + H+ + trans-2,3-Dehydroacyl-[acyl-carrier protein] → NAD + Acyl-[acyl-carrier protein] in the cytosol. acyl-[acyl-carrier-protein]:NAD+ oxidoreductase (EC 1.3.1.9), no gene assigned.
- NADPH + H+ + trans-2,3-Dehydroacyl-[acyl-carrier protein] → NADP + Acyl-[acyl-carrier protein] in the cytosol. Acyl-[acyl-carrier protein]:NADP+ oxidoreductase (A-specific) (EC 1.3.1.10, 1.3.1.39), no gene assigned.
- NADH + H+ + Q → NAD + QH2 in the cytosol. NADH:ubiquinone oxidoreductase (EC 1.6.5.3), no gene assigned.
- H2O + Protein tyrosine phosphate → Phosphate + H+ + Protein tyrosine in the cytosol. Protein-tyrosine-phosphate phosphohydrolase (EC 3.1.3.48), no gene assigned.
- H2O + Protein glutamine → NH3 + Protein glutamate in the cytosol. Protein glutamine amidohydrolase (EC 3.5.1.44), no gene assigned.
- ADP + H+ + Protein N-pros-phosphohistidine → ATP + Protein histidine in the cytosol. ATP:protein-L-histidine N(pi)-phosphotransferase (EC 2.7.13.1), no gene assigned.
- N-Acyl-D-mannosamine 6-phosphate ⇌ N-Acyl-D-glucosamine 6-phosphate in the cytosol. N-Acyl-D-glucosamine 6-phosphate 2-epimerase (EC 5.1.3.9), no gene assigned.
- S-Adenosyl-L-methionine + DNA adenine → S-Adenosyl-homocysteine + H+ + DNA 6-methylaminopurine in the cytosol. rxn06285 (EC 2.1.1.72), no gene assigned.
- tRNA uridine → tRNA pseudouridine in the cytosol. tRNA-uridine uracilmutase (EC 5.4.99.12), no gene assigned.
- H2O + alpha-L-Fucoside → Alcohol + L-Fucose in the cytosol. alpha-L-fucoside fucohydrolase (EC 3.2.1.51), no gene assigned.
- (R)-3-Hydroxyacyl-CoA ⇌ H2O + cis-2,3-Dehydroacyl-CoA in the cytosol. (3R)-3-Hydroxyacyl-CoA hydro-lyase (EC 4.2.1.17), no gene assigned.
- S-Adenosyl-L-methionine + Phospholipid olefinic fatty acid → S-Adenosyl-homocysteine + H+ + Phospholipid cyclopropane fatty acid in the cytosol. S-Adenosyl-L-methionine:unsaturated-phospholipid methyltransferase (EC 2.1.1.79), no gene assigned.
- H2O + ADP-D-ribosyl-[dinitrogen reductase] ⇌ ADP-D-ribose + [Dinitrogen reductase] in the cytosol. ADP-D-ribosyl-[dinitrogen reductase] ADPribosylhydrolase (EC 3.2.2.24), no gene assigned.